inosine-5'-phosphate biosynthesis II

Organism: Mimulus guttatus
Source: MguttatusCyc enzyme list, placed on PMN pathways by enzyme name (computationally predicted pathway/genome database)

Identifier: PWY-6124
Synonyms: IMP biosynthesis II
Pathway class: Inosine-5'-phosphate Biosynthesis
Part of: superpathway of purine nucleotides de novo biosynthesis I
Linked pathways: 5-amino-1-(5-phospho-β-D-ribosyl)imidazole -> 5-Aminoimidazole Ribonucleotide Biosynthesis
Evidence in the reference record: computational

Summary (from the reference record of this pathway):
Summary from MetaCyc: De novo biosynthesis of purines starts with the synthesis of IMP, which can be converted to all other purines. In the bacterium Escherichia coli IMP is synthesized from 5-amino-1-(5-phospho-β-D-ribosyl)imidazole in 6 steps (see inosine-5'-phosphate biosynthesis I). In eukaryotes the pathway consists of only 5 steps. The difference is in the first two steps, which are replaced in eukaryotes with a single reaction. The first 3 steps of this pathway are catalyzed in the yeast Saccharomyces cerevisiae by individual enzymes, while the last two steps are catalyzed by a single multifunctional enzyme|. Saccharomyces cerevisiae possesses two isozymes of the multifunctional enzyme, encoded by the ADE16 and ADE17 genes. While these isozymes are indistinguishable with respect to activity, cellular location and subunit structure, they do differ in expression levels, and Ade17 is the major isozyme, accounting for approximately 90% activity[PMID 10877846, 9143321].

Reaction steps:
1. 5-amino-1-(5-phospho-β-D-ribosyl)imidazole + CO2 <=> 2 H+ + 5-amino-1-(5-phospho-D-ribosyl)imidazole-4-carboxylate (EC 4.1.1.21; AIRCARBOXY-RXN)
   enzyme: phosphoribosylaminoimidazole carboxylase, encoded by Migut.F01579
2. ATP + 5-amino-1-(5-phospho-D-ribosyl)imidazole-4-carboxylate + L-aspartate => H+ + ADP + phosphate + 5'-phosphoribosyl-4-(N-succinocarboxamide)-5-aminoimidazole (EC 6.3.2.6; SAICARSYN-RXN)
   enzyme: phosphoribosylaminoimidazole-succinocarboxamide synthase, encoded by Migut.M02007
3. 5'-phosphoribosyl-4-(N-succinocarboxamide)-5-aminoimidazole => fumarate + 5-amino-1-(5-phospho-D-ribosyl)imidazole-4-carboxamide (EC 4.3.2.2; AICARSYN-RXN)
   enzyme: 5'-phosphoribosyl-4-(N-succinocarboxamide)-5-aminoimidazole lyase, encoded by Migut.F00885
4. an N10-formyltetrahydrofolate + 5-amino-1-(5-phospho-D-ribosyl)imidazole-4-carboxamide => a tetrahydrofolate + 5-formamido-1-(5-phospho-D-ribosyl)-imidazole-4-carboxamide (EC 2.1.2.3; AICARTRANSFORM-RXN)
   enzyme: AICAR transformylase, encoded by Migut.B00724
5. 5-formamido-1-(5-phospho-D-ribosyl)-imidazole-4-carboxamide => IMP + H2O (EC 3.5.4.10; IMPCYCLOHYDROLASE-RXN)
   enzyme: IMP cyclohydrolase, encoded by Migut.B00724

Genes (4): Migut.F01579, Migut.M02007, Migut.F00885, Migut.B00724
